EMBL GEMs Amphibacillus jilinensis Y1: Galactose metabolism
Organism: Amphibacillus jilinensis Y1
4 reactions and 3 genes.
The model file names no subsystems; reactions are grouped by the subsystem or pathway that their identifiers have in BiGG, VMH, KEGG or MetaCyc, so a group may be only a fragment of its pathway.

reaction | equation | compartment | EC | gene rule | PMID
GALT: Galactose 1 phosphate uridylyltransferase | Alpha-D-Galactose 1-phosphate + H+ + UTP <=> Diphosphate + UDPgalactose | cytosol | 2.7.7.64 | WP_017471130.1 | -
RAFGH: Raffinose galactohydrolase | H2O + Raffinose => D-Galactose + Sucrose | cytosol | 3.2.1.22 | WP_017470900.1 | -
GLCAASE3: Beta-glucuronidase (tryptophanyl) | H2O + Tryptophanyl-beta-D-glucuronide => D-Glucuronate + H+ + L-Tryptophan | cytosol | - | WP_017471347.1 | -
GLCURT: Glucuronosyltransferase (tryptophanyl) | L-Tryptophan + UDP-D-glucuronate <=> UDP + Tryptophanyl-beta-D-glucuronide | cytosol | - | - | -

Genes: WP_017471130.1, WP_017471347.1, WP_017470900.1